HS3ST2: predicted functional interactions
Reactome functional interaction network. Organism: Homo sapiens.

- HS3ST2 has a predicted functional interaction (classifier score) with HS3ST4 (0.88).